Organism: Manihot esculenta
Source: PlantRegMap (part 3 of 4)
Method: promoter scan with the factor's binding motif, no further support

Genes with the motif in their promoter, continued:
Manes.01G228200, Manes.12G133200, Manes.05G107000, Manes.14G112400, Manes.01G050500, Manes.01G069500, Manes.03G020100, Manes.15G043600, Manes.05G108900, Manes.01G179100, Manes.11G125400, Manes.18G026800, Manes.01G177700, Manes.04G158400, Manes.09G096700, Manes.01G110500, Manes.01G021000, Manes.11G116400, Manes.01G064700, Manes.08G084500, Manes.16G072500, Manes.16G109200, Manes.02G142800, Manes.04G094600, Manes.16G128100,
Manes.14G170500, Manes.05G028100, Manes.01G158000, Manes.05G186100, Manes.02G089000, Manes.04G151900, Manes.14G144000, Manes.07G117700, Manes.08G032000, Manes.08G066700, Manes.02G019400, Manes.03G106800, Manes.03G075200, Manes.11G007300, Manes.11G036000, Manes.05G025200, Manes.01G091000, Manes.14G078800, Manes.09G127300, Manes.07G009200, Manes.04G117800, Manes.10G051600, Manes.06G151800, Manes.06G003700, Manes.02G146600,
Manes.10G000100, Manes.15G123800, Manes.16G106900, Manes.15G018100, Manes.03G106700, Manes.10G106000, Manes.05G192300, Manes.03G086400, Manes.03G144300, Manes.07G094700, Manes.05G142200, Manes.15G126300, Manes.10G061300, Manes.14G080200, Manes.07G079700, Manes.16G109700, Manes.12G142400, Manes.15G144700, Manes.09G164700, Manes.13G146900, Manes.09G003700, Manes.17G109600, Manes.11G147400, Manes.12G052900, Manes.S023100,
Manes.05G124400, Manes.01G089800, Manes.06G095000, Manes.15G091200, Manes.05G135200, Manes.01G007000, Manes.03G125600, Manes.02G017100, Manes.13G044700, Manes.10G025300, Manes.13G013200, Manes.13G022200, Manes.06G022700, Manes.05G182500, Manes.17G083900, Manes.13G001100, Manes.13G124300, Manes.S111300, Manes.10G038900, Manes.07G098700, Manes.02G085100, Manes.01G133700, Manes.01G143900, Manes.04G162500, Manes.03G114300,
Manes.13G023400, Manes.10G038700, Manes.03G051800, Manes.13G027600, Manes.11G129100, Manes.17G056700, Manes.18G060400, Manes.12G040500, Manes.06G052500, Manes.12G137500, Manes.17G099100, Manes.01G106500, Manes.14G011400, Manes.07G075700, Manes.18G082100, Manes.07G138400, Manes.10G067700, Manes.02G205300, Manes.10G106100, Manes.09G124300, Manes.01G210000, Manes.10G005700, Manes.16G137100, Manes.18G047300, Manes.09G176200,
Manes.15G106400, Manes.08G094500, Manes.10G018100, Manes.18G083700, Manes.05G122100, Manes.08G070100, Manes.15G152300, Manes.11G137000, Manes.01G162000, Manes.11G077900, Manes.15G121600, Manes.01G170900, Manes.11G151300, Manes.11G114900, Manes.05G067500, Manes.13G125700, Manes.03G182900, Manes.13G120900, Manes.11G105400, Manes.14G062800, Manes.03G100600, Manes.10G025500, Manes.08G092900, Manes.10G141200, Manes.02G074300,
Manes.08G079700, Manes.01G132400, Manes.04G113300, Manes.04G136500, Manes.02G217000, Manes.12G077200, Manes.05G100000, Manes.15G187400, Manes.12G141900, Manes.02G174400, Manes.14G019500, Manes.15G074100, Manes.18G106500, Manes.07G140800, Manes.09G121000, Manes.11G104600, Manes.17G034800, Manes.08G077700, Manes.06G138100, Manes.12G013600, Manes.08G013200, Manes.01G110100, Manes.13G150000, Manes.10G151700, Manes.09G096600,
Manes.04G049700, Manes.14G040400, Manes.16G093900, Manes.04G005300, Manes.15G190300, Manes.18G022700, Manes.05G098900, Manes.08G169500, Manes.13G089600, Manes.15G140300, Manes.02G081700, Manes.14G138100, Manes.14G135400, Manes.11G139100, Manes.09G174800, Manes.14G103300, Manes.09G123100, Manes.10G133000, Manes.02G144100, Manes.17G015100, Manes.01G061000, Manes.14G113500, Manes.03G002900, Manes.11G131100, Manes.13G139500,
Manes.18G088400, Manes.13G057900, Manes.07G059000, Manes.14G096100, Manes.01G176500, Manes.10G031000, Manes.01G202700, Manes.06G035800, Manes.05G053500, Manes.05G098800, Manes.18G079600, Manes.17G020100, Manes.17G072500, Manes.13G116500, Manes.18G015000, Manes.06G067600, Manes.01G171700, Manes.11G156800, Manes.17G010100, Manes.16G085600, Manes.02G090800, Manes.05G078400, Manes.02G053200, Manes.02G047900, Manes.14G128900,
Manes.04G147000, Manes.01G061500, Manes.03G156000, Manes.10G116600, Manes.14G122000, Manes.04G002000, Manes.18G109400, Manes.02G057000, Manes.16G074900, Manes.06G054600, Manes.11G073100, Manes.03G015100, Manes.01G225000, Manes.07G136500, Manes.02G087300, Manes.04G122200, Manes.02G220200, Manes.08G054800, Manes.11G037000, Manes.01G094800, Manes.08G130100, Manes.06G152000, Manes.01G028600, Manes.05G098000, Manes.06G151700,
Manes.11G143900, Manes.02G001300, Manes.16G032600, Manes.05G081400, Manes.01G018400, Manes.12G140400, Manes.05G096000, Manes.12G147000, Manes.18G028500, Manes.04G149600, Manes.02G092100, Manes.08G146000, Manes.02G123400, Manes.12G084000, Manes.11G050500, Manes.13G033600, Manes.08G123800, Manes.14G129500, Manes.08G057800, Manes.15G020700, Manes.08G089300, Manes.08G085200, Manes.08G098600, Manes.05G066400, Manes.13G042100,
Manes.S110200, Manes.15G070000, Manes.17G068300, Manes.02G060100, Manes.08G154000, Manes.10G143000, Manes.10G025000, Manes.15G003200, Manes.15G026900, Manes.05G204400, Manes.14G016300, Manes.S057600, Manes.10G050000, Manes.01G189500, Manes.13G077000, Manes.06G038300, Manes.07G024600, Manes.03G183600, Manes.01G193800, Manes.05G205000, Manes.03G032600, Manes.08G143000, Manes.10G079200, Manes.14G170900, Manes.18G093500,
Manes.12G078700, Manes.01G121800, Manes.06G156300, Manes.03G146300, Manes.02G081200, Manes.08G034200, Manes.03G056900, Manes.18G137900, Manes.12G157500, Manes.14G088800, Manes.12G021900, Manes.11G145000, Manes.01G045800, Manes.10G129000, Manes.02G047300, Manes.17G078300, Manes.14G044200, Manes.12G098300, Manes.13G025000, Manes.15G039700, Manes.12G047100, Manes.05G118400, Manes.18G107900, Manes.11G156300, Manes.15G119700,
Manes.10G072600, Manes.10G010900, Manes.12G015500, Manes.17G056900, Manes.05G061000, Manes.12G072800, Manes.12G002700, Manes.01G215500, Manes.06G162400, Manes.11G151800, Manes.S089400, Manes.09G142000, Manes.02G000900, Manes.14G003000, Manes.06G023500, Manes.09G096200, Manes.08G132400, Manes.S079200, Manes.15G003500, Manes.14G102800, Manes.05G029100, Manes.16G022100, Manes.05G130100, Manes.07G092000, Manes.15G180600,
Manes.10G016200, Manes.09G146800, Manes.08G088500, Manes.06G058700, Manes.15G150700, Manes.09G150100, Manes.09G021900, Manes.18G030800, Manes.01G131200, Manes.04G149500, Manes.08G149000, Manes.14G091200, Manes.12G009500, Manes.03G181800, Manes.02G151000, Manes.03G058400, Manes.03G098500, Manes.08G120300, Manes.01G010900, Manes.18G039700, Manes.04G121100, Manes.11G102700, Manes.06G057500, Manes.08G051800, Manes.16G124000,
Manes.14G050200, Manes.05G136900, Manes.13G042700, Manes.13G072100, Manes.14G116700, Manes.09G086500, Manes.04G056900, Manes.02G187600, Manes.12G119500, Manes.12G080700, Manes.09G148200, Manes.02G120900, Manes.07G061300, Manes.09G102600, Manes.03G009100, Manes.S051100, Manes.02G195900, Manes.09G016900, Manes.02G166900, Manes.05G051700, Manes.09G078900, Manes.18G146400, Manes.14G173400, Manes.13G042000, Manes.17G031500,
Manes.14G116500, Manes.05G091800, Manes.03G159900, Manes.17G070100, Manes.08G001500, Manes.10G044500, Manes.01G138400, Manes.05G205300, Manes.15G033600, Manes.18G116400, Manes.11G165200, Manes.03G054600, Manes.10G071300, Manes.07G015800, Manes.10G003000, Manes.05G039400, Manes.14G004400, Manes.17G008600, Manes.03G159300, Manes.12G013000, Manes.09G109800, Manes.15G137800, Manes.07G004400, Manes.17G114400, Manes.10G106800,
Manes.14G084700, Manes.18G024300, Manes.10G140500, Manes.06G136600, Manes.14G108600, Manes.01G136300, Manes.04G123800, Manes.08G069400, Manes.17G044000, Manes.16G058900, Manes.05G157500, Manes.14G056100, Manes.12G031500, Manes.03G037700, Manes.03G045300, Manes.10G152500, Manes.07G066200, Manes.16G016400, Manes.09G125800, Manes.16G067500, Manes.12G062900, Manes.11G115900, Manes.17G067000, Manes.03G024000, Manes.01G029300,
Manes.12G025800, Manes.06G075300, Manes.S076600, Manes.07G078800, Manes.14G087800, Manes.02G002500, Manes.13G007700, Manes.05G063800, Manes.08G041900, Manes.03G201300, Manes.10G143200, Manes.05G019100, Manes.10G075500, Manes.07G095400, Manes.16G058000, Manes.18G012800, Manes.18G020700, Manes.08G009200, Manes.S004300, Manes.16G017300, Manes.12G092000, Manes.14G038000, Manes.02G155600, Manes.05G130800, Manes.14G153100,
Manes.05G029200, Manes.18G093000, Manes.07G122500, Manes.14G133300, Manes.01G165100, Manes.10G103100, Manes.12G103200, Manes.13G111000, Manes.07G054700, Manes.11G155500, Manes.09G031100, Manes.18G018300, Manes.10G050700, Manes.03G137900, Manes.04G069100, Manes.14G024900, Manes.02G185400, Manes.S042300, Manes.15G066600, Manes.14G092900, Manes.07G115100, Manes.02G056300, Manes.14G009000, Manes.04G036000, Manes.15G153300,
Manes.06G166800, Manes.13G083000, Manes.03G177300, Manes.14G046000, Manes.06G135700, Manes.07G130400, Manes.09G157300, Manes.15G082700, Manes.05G040500, Manes.01G233300, Manes.17G081400, Manes.02G054400, Manes.17G051200, Manes.S036000, Manes.12G152100, Manes.01G121400, Manes.02G069400, Manes.07G086200, Manes.15G069100, Manes.05G124700, Manes.09G054600, Manes.05G098400, Manes.17G050400, Manes.06G171700, Manes.09G021600,
Manes.08G001300, Manes.03G108200, Manes.14G003800, Manes.03G084200, Manes.17G026500, Manes.12G137400, Manes.14G152200, Manes.13G131400, Manes.03G118200, Manes.05G163000, Manes.11G035500, Manes.15G063600, Manes.S110100, Manes.03G069200, Manes.10G052000, Manes.13G004400, Manes.04G042400, Manes.17G083500, Manes.06G168200, Manes.07G065100, Manes.03G212400, Manes.06G004000, Manes.02G131600, Manes.02G059100, Manes.15G001500,
Manes.01G077700, Manes.03G134700, Manes.12G048500, Manes.06G158800, Manes.11G164200, Manes.11G027000, Manes.05G113800, Manes.01G136100, Manes.10G127900, Manes.12G087800, Manes.17G090700, Manes.02G217100, Manes.15G188000, Manes.15G008200, Manes.03G155600, Manes.11G080100, Manes.15G151900, Manes.S100100, Manes.03G075900, Manes.12G074500, Manes.02G116200, Manes.06G055400, Manes.16G131600, Manes.15G004900, Manes.01G191500,
Manes.06G081200, Manes.13G040200, Manes.12G069800, Manes.03G002100, Manes.04G115700, Manes.09G170400, Manes.18G043300, Manes.06G066300, Manes.08G117000, Manes.16G000700, Manes.13G015800, Manes.12G126900, Manes.12G080100, Manes.15G092500, Manes.01G145500, Manes.18G110300, Manes.07G050000, Manes.01G000900, Manes.05G127100, Manes.02G216700, Manes.14G102700, Manes.11G131700, Manes.18G057200, Manes.14G169600, Manes.05G157800,
Manes.S112300, Manes.10G017100, Manes.14G077600, Manes.03G051700, Manes.01G017300, Manes.17G017100, Manes.06G128400, Manes.03G003800, Manes.09G109500, Manes.15G033500, Manes.09G086400, Manes.02G001700, Manes.S044600, Manes.04G044400, Manes.15G003100, Manes.08G167000, Manes.10G148400, Manes.18G103600, Manes.02G189900, Manes.16G050100, Manes.07G041800, Manes.14G019900, Manes.10G132500, Manes.04G159100, Manes.13G096400,
Manes.04G118200, Manes.07G088800, Manes.10G043500, Manes.13G138400, Manes.04G099900, Manes.05G058300, Manes.10G153200, Manes.09G046200, Manes.13G053300, Manes.01G174700, Manes.14G130400, Manes.14G013700, Manes.07G017900, Manes.08G039600, Manes.04G131600, Manes.09G053900, Manes.18G088200, Manes.06G032200, Manes.13G101600, Manes.01G073300, Manes.06G056400, Manes.04G164600, Manes.01G124600, Manes.11G116600, Manes.06G123900,
Manes.01G254200, Manes.18G116700, Manes.07G039100, Manes.07G130200, Manes.15G092300, Manes.06G001300, Manes.08G009600, Manes.09G142400, Manes.01G077400, Manes.01G166300, Manes.12G017600, Manes.04G001800, Manes.01G010400, Manes.13G146600, Manes.17G083600, Manes.17G048500, Manes.08G110300, Manes.06G006600, Manes.09G057500, Manes.05G156300, Manes.09G127600, Manes.03G144700, Manes.11G096700, Manes.16G063400, Manes.13G054300,
Manes.08G171600, Manes.09G074600, Manes.16G109300, Manes.14G040700, Manes.02G085800, Manes.S093700, Manes.05G178400, Manes.13G120000, Manes.18G143700, Manes.05G118000, Manes.03G009300, Manes.09G171800, Manes.04G159200, Manes.14G072800, Manes.03G169500, Manes.13G045100, Manes.09G036900, Manes.08G090900, Manes.06G090100, Manes.17G039600, Manes.10G145400, Manes.02G190300, Manes.10G130100, Manes.03G043500, Manes.01G080800,
Manes.12G085000, Manes.05G065400, Manes.01G025000, Manes.09G151100, Manes.11G146700, Manes.02G192600, Manes.S111100, Manes.11G095400, Manes.15G131800, Manes.06G088200, Manes.10G098300, Manes.03G065800, Manes.04G071200, Manes.07G102700, Manes.09G131800, Manes.11G023100, Manes.02G194800, Manes.14G065900, Manes.11G097600, Manes.07G098800, Manes.05G199400, Manes.03G035400, Manes.02G218300, Manes.16G056000, Manes.06G029800,
Manes.18G112200, Manes.01G265200, Manes.06G121800, Manes.18G028200, Manes.08G156700, Manes.03G076500, Manes.03G153100, Manes.06G102800, Manes.06G098500, Manes.14G173300, Manes.13G113000, Manes.02G144900, Manes.18G035300, Manes.07G126800, Manes.S020600, Manes.18G098400, Manes.11G005500, Manes.11G142400, Manes.06G041100, Manes.09G130600, Manes.05G117900, Manes.06G127900, Manes.13G141800, Manes.15G119200, Manes.07G081200,
Manes.02G192200, Manes.11G018800, Manes.06G117100, Manes.11G160700, Manes.13G117900, Manes.S063400, Manes.01G016100, Manes.04G111000, Manes.18G015700, Manes.02G038900, Manes.18G136400, Manes.11G091300, Manes.03G061400, Manes.17G079600, Manes.04G065500, Manes.06G125200, Manes.04G144300, Manes.05G122300, Manes.12G084800, Manes.06G104600, Manes.02G156300, Manes.08G089200, Manes.14G064900, Manes.05G123400, Manes.05G122500,
Manes.07G120000, Manes.02G093100, Manes.16G097100, Manes.03G018700, Manes.15G085200, Manes.10G015500, Manes.16G045200, Manes.13G104700, Manes.02G164500, Manes.02G075300, Manes.14G087100, Manes.01G023000, Manes.11G141100, Manes.18G085700, Manes.11G144500, Manes.10G023300, Manes.06G165700, Manes.02G190100, Manes.02G168500, Manes.13G141400, Manes.06G000300, Manes.01G232300, Manes.18G055300, Manes.05G163500, Manes.16G012800,
Manes.15G028700, Manes.18G028000, Manes.03G050500, Manes.06G056500, Manes.02G120200, Manes.12G035900, Manes.13G135200, Manes.02G096900, Manes.03G205700, Manes.13G059400, Manes.09G143300, Manes.02G208600, Manes.08G168700, Manes.10G003200, Manes.05G101200, Manes.05G123900, Manes.01G098500, Manes.03G211900, Manes.02G103600, Manes.13G097700, Manes.12G128900, Manes.15G180400, Manes.05G189800, Manes.08G115500, Manes.02G004800,
Manes.16G025900, Manes.11G028700, Manes.01G232600, Manes.08G139400, Manes.05G183500, Manes.15G143200, Manes.S003700, Manes.13G121000, Manes.12G078200, Manes.09G151700, Manes.02G054000, Manes.06G091600, Manes.10G079800, Manes.03G091400, Manes.10G063300, Manes.06G046900, Manes.04G141700, Manes.10G096800, Manes.02G133400, Manes.01G033900, Manes.16G041000, Manes.11G032600, Manes.10G078400, Manes.02G167000, Manes.01G058700,
Manes.14G118800, Manes.04G127100, Manes.02G001100, Manes.05G084900, Manes.15G080100, Manes.05G051500, Manes.13G090700, Manes.18G040000, Manes.15G149700, Manes.12G105000, Manes.02G015200, Manes.17G074100, Manes.09G024700, Manes.07G124100, Manes.06G057600, Manes.01G139800, Manes.14G079900, Manes.12G026100, Manes.18G039300, Manes.17G027300, Manes.17G002100, Manes.13G083500, Manes.13G011800, Manes.01G067800, Manes.03G080500,
Manes.08G067400, Manes.08G153600, Manes.02G152200, Manes.02G116900, Manes.04G074800, Manes.05G057500, Manes.10G090500, Manes.02G091900, Manes.02G023500, Manes.02G076000, Manes.01G117500, Manes.03G063900, Manes.03G049000, Manes.01G131800, Manes.17G022100, Manes.16G129900, Manes.14G130500, Manes.07G123800, Manes.14G137800, Manes.12G110800, Manes.12G064000, Manes.12G030200, Manes.18G082200, Manes.08G124500, Manes.04G042900,
Manes.07G094000, Manes.08G018600, Manes.15G089800, Manes.12G125400, Manes.16G125200, Manes.12G068200, Manes.09G067000, Manes.06G060800, Manes.05G162600, Manes.02G199000, Manes.07G129500, Manes.11G147200, Manes.16G058100, Manes.15G178100, Manes.12G024400, Manes.06G171300, Manes.12G104600, Manes.08G160200, Manes.08G048800, Manes.06G156800, Manes.01G147300, Manes.18G009400, Manes.14G098100, Manes.01G009700, Manes.03G194400,
Manes.07G068900, Manes.14G141900, Manes.05G207100, Manes.04G121500, Manes.02G091500, Manes.08G074300, Manes.15G075700, Manes.01G012700, Manes.10G117200, Manes.03G188600, Manes.06G028200, Manes.18G097700, Manes.05G116200, Manes.13G128800, Manes.07G033900, Manes.S062800, Manes.03G149600, Manes.S092900, Manes.14G082800, Manes.16G095600, Manes.06G064500, Manes.15G093000, Manes.06G149200, Manes.01G024200, Manes.13G152600,
Manes.07G069000, Manes.S058400, Manes.04G107600, Manes.02G202100, Manes.04G005000, Manes.01G116500, Manes.17G120900, Manes.07G081800, Manes.16G055900, Manes.05G096400, Manes.18G076000, Manes.10G142400, Manes.08G162800, Manes.15G079000, Manes.09G144100, Manes.05G020400, Manes.03G115400, Manes.14G083000, Manes.S025400, Manes.01G173500, Manes.03G004100, Manes.13G134600, Manes.07G023500, Manes.05G079900, Manes.13G018000,
Manes.03G194300, Manes.11G085900, Manes.18G140700, Manes.04G055600, Manes.01G200200, Manes.S022600, Manes.12G050100, Manes.09G164000, Manes.17G124600, Manes.04G088200, Manes.16G003000, Manes.05G092400, Manes.12G006100, Manes.13G096300, Manes.02G173200, Manes.03G095100, Manes.03G204900, Manes.04G093200, Manes.08G138700, Manes.05G046500, Manes.08G067800, Manes.15G160000, Manes.06G006500, Manes.01G205600, Manes.01G107300,
Manes.03G099000, Manes.18G015400, Manes.04G079000, Manes.04G120100, Manes.03G086500, Manes.17G109300, Manes.03G145600, Manes.15G132300, Manes.S048300, Manes.01G154700, Manes.08G075400, Manes.06G101200, Manes.09G131500, Manes.02G170100, Manes.01G203200, Manes.07G094900, Manes.07G029600, Manes.14G067100, Manes.07G039000, Manes.01G269800, Manes.06G026900, Manes.S015400, Manes.17G057600, Manes.02G119300, Manes.09G006000,
Manes.15G179400, Manes.01G119100, Manes.16G102800, Manes.11G046200, Manes.17G046500, Manes.02G192400, Manes.16G079900, Manes.14G106900, Manes.08G012400, Manes.14G116100, Manes.01G026000, Manes.03G028600, Manes.01G197100, Manes.01G237500, Manes.10G033000, Manes.05G120200, Manes.15G162100, Manes.03G199400, Manes.11G079100, Manes.01G230500, Manes.01G192500, Manes.05G187200, Manes.08G055400, Manes.11G064400, Manes.10G133900,
Manes.09G185900, Manes.09G102300, Manes.08G072300, Manes.12G143100, Manes.14G126500, Manes.03G025800, Manes.01G262300, Manes.08G090300, Manes.02G182400, Manes.04G014200, Manes.16G134700, Manes.12G131500, Manes.06G046200, Manes.01G042400, Manes.01G159300, Manes.16G094400, Manes.07G119800, Manes.17G096200, Manes.06G067500, Manes.01G198700, Manes.11G096600, Manes.18G024800, Manes.13G045500, Manes.17G050300, Manes.08G147500,
Manes.01G217600, Manes.13G112600, Manes.08G040600, Manes.01G047600, Manes.11G079200, Manes.08G059400, Manes.05G111600, Manes.12G075400, Manes.03G013300, Manes.09G180000, Manes.S112200, Manes.14G031900, Manes.03G028700, Manes.01G092800, Manes.07G057600, Manes.S001800, Manes.03G151900, Manes.11G081500, Manes.14G133800, Manes.15G108700, Manes.16G115200, Manes.06G143500, Manes.03G032900, Manes.17G078800, Manes.01G196200,
Manes.02G139600, Manes.10G070700, Manes.16G026700, Manes.15G099300, Manes.11G144800, Manes.11G051300, Manes.02G040500, Manes.01G159600, Manes.18G120000, Manes.14G031600, Manes.11G005900, Manes.08G066500, Manes.05G125700, Manes.14G029700, Manes.11G059600, Manes.02G198300, Manes.11G161400, Manes.05G094000, Manes.08G076400, Manes.04G004300, Manes.04G060400, Manes.01G145700, Manes.16G114900, Manes.04G133500, Manes.11G113400,
Manes.13G091300, Manes.10G136200, Manes.11G066500, Manes.02G048700, Manes.11G091200, Manes.08G108300, Manes.16G006800, Manes.12G128000, Manes.07G089700, Manes.17G108000, Manes.15G092700, Manes.09G053200, Manes.18G041600, Manes.15G041300, Manes.08G104600, Manes.02G049700, Manes.02G010000, Manes.12G142900, Manes.16G100100, Manes.15G052400, Manes.06G146200, Manes.03G131100, Manes.15G154800, Manes.03G069600, Manes.15G066900,
Manes.01G195600, Manes.14G111200, Manes.17G028900, Manes.16G125300, Manes.12G003100, Manes.11G095100, Manes.15G088300, Manes.05G067600, Manes.11G012700, Manes.11G054700, Manes.07G097100, Manes.02G077700, Manes.18G031800, Manes.14G030300, Manes.04G153300, Manes.13G048800, Manes.09G044800, Manes.06G178400, Manes.01G042900, Manes.16G127100, Manes.11G106400, Manes.04G119600, Manes.11G046000, Manes.13G127500, Manes.04G130700,
Manes.14G091300, Manes.15G124300, Manes.05G118900, Manes.01G064400, Manes.04G132000, Manes.13G134300, Manes.05G159000, Manes.16G003700, Manes.15G019500, Manes.18G127900, Manes.09G109300, Manes.05G194600, Manes.07G140400, Manes.01G101400, Manes.14G169900, Manes.16G074600, Manes.02G212100, Manes.02G070600, Manes.05G044600, Manes.02G115400, Manes.05G192000, Manes.04G126100, Manes.06G035500, Manes.11G048800, Manes.08G055300,
Manes.03G071300, Manes.07G012900, Manes.14G138500, Manes.01G236700, Manes.16G110200, Manes.07G144000, Manes.14G037300, Manes.18G095300, Manes.16G024200, Manes.13G050400, Manes.02G022900, Manes.02G140700, Manes.01G091900, Manes.16G116100, Manes.S058900, Manes.03G188800, Manes.10G025400, Manes.17G096700, Manes.09G024900, Manes.10G067300, Manes.12G156900, Manes.05G032800, Manes.09G033600, Manes.08G132700, Manes.01G033600,
Manes.07G079800, Manes.03G090900, Manes.15G025500, Manes.05G117500, Manes.12G155300, Manes.09G129700, Manes.17G102300, Manes.02G065900, Manes.17G040600, Manes.11G055400, Manes.12G064600, Manes.15G119400, Manes.08G172200, Manes.03G166200, Manes.06G153300, Manes.12G143000, Manes.14G009100, Manes.18G057800, Manes.15G114200, Manes.14G099600, Manes.01G012100, Manes.09G021500, Manes.05G032200, Manes.09G183200, Manes.13G030900,
Manes.05G042000, Manes.10G110300, Manes.09G032300, Manes.06G060900, Manes.15G032600, Manes.01G127500, Manes.14G072100, Manes.17G014400, Manes.08G008900, Manes.09G083600, Manes.11G026400, Manes.17G027000, Manes.03G025100, Manes.04G025200, Manes.18G045200, Manes.05G061300, Manes.18G039400, Manes.03G080700, Manes.02G117300, Manes.09G165600, Manes.02G108900, Manes.06G159800, Manes.09G021700, Manes.S024400, Manes.02G000700,
Manes.12G110600, Manes.10G041700, Manes.18G055600, Manes.01G106600, Manes.01G011300, Manes.04G000800, Manes.05G041400, Manes.11G040300, Manes.10G143800, Manes.15G072300, Manes.01G053400, Manes.01G249300, Manes.06G032700, Manes.12G003800, Manes.09G024200, Manes.18G138600, Manes.17G114200, Manes.01G222400, Manes.15G041200, Manes.03G146400, Manes.05G072400, Manes.11G127100, Manes.14G093900, Manes.16G102500, Manes.14G057000,
Manes.13G054400, Manes.09G055600, Manes.14G058000, Manes.06G003900, Manes.03G008100, Manes.14G037200, Manes.01G011400, Manes.10G034600, Manes.06G151000, Manes.12G049300, Manes.10G047700, Manes.02G095800, Manes.04G066300, Manes.11G089000, Manes.15G137000, Manes.05G067400, Manes.13G022000, Manes.15G166400, Manes.14G056200, Manes.13G142800, Manes.17G109100, Manes.13G011700, Manes.01G215900, Manes.12G142800, Manes.07G122800,
Manes.01G159800, Manes.14G039900, Manes.14G009600, Manes.01G214400, Manes.15G069000, Manes.09G137200, Manes.16G063800, Manes.17G032900, Manes.01G209800, Manes.11G104700, Manes.10G032700, Manes.06G144900, Manes.13G023700, Manes.04G092100, Manes.13G133900, Manes.11G030300, Manes.06G050700, Manes.13G131900, Manes.10G132100, Manes.02G054800, Manes.07G117600, Manes.10G043600, Manes.14G065700, Manes.08G140700, Manes.07G121500,
Manes.10G016300, Manes.S051400, Manes.15G174300, Manes.10G102800, Manes.06G039500, Manes.15G021900, Manes.01G004100, Manes.16G051200, Manes.07G077800, Manes.17G122200, Manes.09G048500, Manes.03G004500, Manes.04G076100, Manes.01G010000, Manes.15G137400, Manes.14G069000, Manes.05G030400, Manes.03G094500, Manes.03G125700, Manes.16G098500, Manes.10G016800, Manes.06G104400, Manes.10G074900, Manes.12G005800, Manes.08G051900,
Manes.15G010000, Manes.15G091400, Manes.03G187300, Manes.05G018800, Manes.05G014900, Manes.07G035500, Manes.06G029200, Manes.17G006400, Manes.14G113300, Manes.12G034300, Manes.14G122300, Manes.09G046800, Manes.04G041300, Manes.01G001500, Manes.02G209100, Manes.06G118600, Manes.17G041700, Manes.06G100500, Manes.14G050700, Manes.14G046500, Manes.05G128600, Manes.01G086400, Manes.10G032900, Manes.02G029400, Manes.08G063100

Regulon: Manes.12G095300 targets
